Organism: Allocoleopsis franciscana PCC 7113. Proteins placed by automatic annotation (unreviewed entries).

Sub-pathway: UDP-N-acetyl-alpha-D-glucosamine from N-acetyl-alpha-D-glucosamine 1-phosphate
Step 1 of 1: UDP-N-acetylglucosamine diphosphorylase (EC 2.7.7.23); glucosamine-1-phosphate N-acetyltransferase (EC 2.3.1.157). Genes: glmU (Mic7113_2258, K9WCI1)
  N-acetyl-alpha-D-glucosamine 1-phosphate + UTP + H(+) = UDP-N-acetyl-alpha-D-glucosamine + diphosphate [RHEA:13509]
  alpha-D-glucosamine 1-phosphate + acetyl-CoA = N-acetyl-alpha-D-glucosamine 1-phosphate + CoA + H(+) [RHEA:13725]

Pathway: UDP-N-acetyl-alpha-D-glucosamine biosynthesis (nucleotide-sugar biosynthesis) in Allocoleopsis franciscana PCC 7113.
